Nitrate reduction (assimilation) in Pestalotiopsis fici W106-1

Class: Nitrogen metabolism. Proteins placed by automatic annotation (unreviewed entries).

Member: nitrite reductase [NAD(P)H] (EC 1.7.1.4); nitrite reductase (NADH) (EC 1.7.1.15). Genes: PFICI_14163 (W3WMD1)
  NH4(+) + 3 NAD(+) + 2 H2O = nitrite + 3 NADH + 5 H(+) [RHEA:24628]
  NH4(+) + 3 NADP(+) + 2 H2O = nitrite + 3 NADPH + 5 H(+) [RHEA:24632]
